Pathway: Mycolic acid biosynthesis - Flavobacterium covae
KEGG pathway fcv00074
Organism: Flavobacterium covae (Prokaryotes > Bacteria > Bacteroidota > Flavobacterium)
Projected from a reference pathway through KEGG orthologs, so not all of it need apply to this organism.
Class: Metabolism > Lipid metabolism

Mycolic acids are alpha-alkyl, beta-hydroxy long-chain fatty acids, which are essential components of the cell walls of mycobacteria and related bacteria such as Nocardia and Rhodococcus. The structures of mycolic acids are composed of a meromycolic chain and an alpha-branch. Functional groups and carbon chain lengths vary depending on the genus, species and strain levels of bacteria. Corynebacteria also synthesize mycolic acids, called corynomycolic acids, which are shorter and less modified than mycobacterial mycolic acids. In mycobacteria, the biosynthetic pathway starts with de novo synthesis and elongation of fatty acids by FAS I and FAS II, respectively. FAS II products undergo further elongation, desaturation and modification to produce meromycolic acids, while carboxylation of very-long-chain acyl-CoA further elongated by FAS I yields carboxyacyl-CoA (alpha-branch). Mycolic beta-ketoester formed by condensation of the activated meromycolic chain and the carboxylated acyl chain, upon reduction, leads to the mature mycolate, TMM (trehalose monomycolate). Mycolyltransferase (Ag85) then catalyzes the transfer of a mycolate from TMM to the cell wall arabinogalactan and to other TMMs to form mAGP and TDM (trehalose dimycolate), respectively.

## Reactions
- Malonyl-CoA + Acyl-carrier protein => Malonyl-[acyl-carrier protein]. Malonyl-CoA + Acyl-carrier protein <=> CoA + Malonyl-[acyl-carrier protein] (R01626, EC 2.3.1.39). Catalysed by [acyl-carrier-protein] S-malonyltransferase: AWN65_01875.

## Other genes on the map
- AWN65_01125: acyl carrier protein [K02078]
- AWN65_03040: acyl carrier protein [K02078]
- AWN65_03105: acyl carrier protein [K02078]
- AWN65_13150: fatty acid desaturase [K03921; EC 1.14.19.2, 1.14.19.11, 1.14.19.26]
